Target: AGFG1
Organism: Homo sapiens
Evidence: text mining, prediction, high-throughput screens or automatic expansion of pathway diagrams; not curated as such by hand
Identifier: P52594
Protein name: Arf-GAP domain and FG repeat-containing protein 1

Text-mined or predicted regulation:
- EGF (Pro-epidermal growth factor) acts on AGFG1 [BEL-Large-Corpus; PMID 17081983]
- BHLHA15 (Class A basic helix-loop-helix protein 15) induces transcription of AGFG1 [ExTRI; PMID 20038531]
- Transcription factors without a cited paper, each regulates transcription of AGFG1: CEBPA, EGR1, ESR1, ETS1, FOS, FOXA1, GATA3, HNF4A, SPI1, TAL1, TFAP2C [PAZAR, DoRothEA confidence D]; CTCF [ENCODE-proximal, HOCOMOCO, JASPAR, PAZAR, DoRothEA confidence C]; EP300 [ENCODE-distal]; GTF2B [ReMap, DoRothEA confidence D]; NFKB1 [ARACNe-GTEx, RegNetwork, TRED, DoRothEA confidence D]; TP53 [ARACNe-GTEx, PAZAR, DoRothEA confidence D]
- Phosphorylation at Thr177 by EGF [BEL-Large-Corpus; PMID 17081983]
- Phosphorylation at Ser181 by EGF [BEL-Large-Corpus; PMID 17081983]